Galactose metabolism in Aerococcus viridans LL1
Subsystem of AGORA2 Aerococcus viridans LL1, a genome-scale metabolic model of Aerococcus viridans LL1, version 2.01. It holds 10 reactions and 20 genes.

1. 6-phospho-beta-galactosidase, EC 3.2.1.85
   H2O + Lactose 6-phosphate ⇌ 6-Phospho-D-galactose + D-glucose  (cytosol)

2. galactose-6-phosphate isomerase, EC 5.3.1.26
   6-Phospho-D-galactose ⇌ D-Tagatose 6-phosphate  (cytosol)
   Genes: Y15_RS0104730 or Y15_RS0104725
   MetaNetX MNXR55526

3. 2-dehydro-3-deoxy-6-phosphogalactonate aldolase, EC 4.1.2.21
   2-Dehydro-3-deoxy-D-galactonate 6-phosphate ⇌ Glyceraldehyde 3-phosphate + Pyruvate  (cytosol)
   Genes: Y15_RS0107490 or WP_016897734.1
   MetaNetX MNXR55208

4. Tagatose-bisphosphate aldolase, EC 4.1.2.40
   D-Tagatose 1,6-biphosphate ⇌ Dihydroxyacetone phosphate + Glyceraldehyde 3-phosphate  (cytosol)
   Genes: Y15_RS0104735
   MetaNetX MNXR51075

5. Galactokinase, EC 2.7.1.6
   ATP + D-Galactose → ADP + D-galactopyranose 1-phosphate + H+  (cytosol)
   Genes: WP_016897134.1 or Y15_RS0104170
   MetaNetX MNXR32659

6. Galactose-1-Phosphate Uridylyltransferase, EC 2.7.7.10, 2.7.7.64
   D-galactopyranose 1-phosphate + H+ + UTP ⇌ Diphosphate + UDP-D-galactose(2-)  (cytosol)
   Genes: Y15_RS0104165 or WP_016897133.1
   Rhea 14212; KEGG R00502; MetaNetX MNXR100014

7. UDPglucose 4-Epimerase, EC 5.1.3.2
   UDPglucose ⇌ UDP-D-galactose(2-)  (cytosol)
   Genes: WP_016896605.1 or WP_016896796.1 or Y15_RS0108410 or Y15_RS0102315 or Y15_RS0101455
   KEGG R00291; MetaNetX MNXR105057

8. UDPglucose-Hexose-1-Phosphate Uridylyltransferase, EC 2.7.7.12
   D-galactopyranose 1-phosphate + UDPglucose ⇌ D-Glucose 1-phosphate + UDP-D-galactose(2-)  (cytosol)
   KEGG R00955; MetaNetX MNXR105090

9. UTP-Glucose-1-Phosphate Uridylyltransferase, EC 2.7.7.9
   D-Glucose 1-phosphate + H+ + UTP ⇌ Diphosphate + UDPglucose  (cytosol)
   Genes: Y15_RS0107550 or galU or WP_016897746.1 or Y15_RS0102470 or Y15_RS0108640
   MetaNetX MNXR69105

10. 1,4-Lactone hydroxyacylhydrolase
   1,4-Lactone + H2O ⇌ 4-Hydroxyacid + H+  (cytosol)
   Genes: WP_016896536.1

Genes: Y15_RS0107490, WP_016897734.1, Y15_RS0104730, Y15_RS0104725, WP_016897134.1, Y15_RS0104170, Y15_RS0104165, WP_016897133.1, Y15_RS0107550, galU, WP_016897746.1, Y15_RS0102470, Y15_RS0108640, WP_016896536.1, Y15_RS0104735, WP_016896605.1, WP_016896796.1, Y15_RS0108410, Y15_RS0102315, Y15_RS0101455